Organism: Eutrema salsugineum
Source: PlantRegMap
Method: promoter scan with the factor's binding motif, no further support

Genes with the motif in their promoter (166):
Thhalv10000289m.g, Thhalv10000343m.g, Thhalv10000407m.g, Thhalv10000613m.g, Thhalv10000765m.g, Thhalv10000766m.g, Thhalv10000807m.g, Thhalv10000813m.g, Thhalv10001114m.g, Thhalv10001211m.g, Thhalv10001287m.g, Thhalv10001727m.g, Thhalv10001828m.g, Thhalv10001844m.g, Thhalv10002782m.g, Thhalv10003178m.g, Thhalv10003307m.g, Thhalv10003389m.g, Thhalv10003615m.g, Thhalv10003678m.g, Thhalv10003850m.g, Thhalv10003925m.g, Thhalv10004098m.g, Thhalv10004318m.g, Thhalv10004521m.g,
Thhalv10004692m.g, Thhalv10005315m.g, Thhalv10005360m.g, Thhalv10005507m.g, Thhalv10005679m.g, Thhalv10006096m.g, Thhalv10006201m.g, Thhalv10006277m.g, Thhalv10006422m.g, Thhalv10006485m.g, Thhalv10006764m.g, Thhalv10007280m.g, Thhalv10007339m.g, Thhalv10007366m.g, Thhalv10007465m.g, Thhalv10007561m.g, Thhalv10007750m.g, Thhalv10008011m.g, Thhalv10008634m.g, Thhalv10008925m.g, Thhalv10009046m.g, Thhalv10009229m.g, Thhalv10009244m.g, Thhalv10009353m.g, Thhalv10009795m.g,
Thhalv10010342m.g, Thhalv10010514m.g, Thhalv10010782m.g, Thhalv10010952m.g, Thhalv10011099m.g, Thhalv10011101m.g, Thhalv10011287m.g, Thhalv10011320m.g, Thhalv10011686m.g, Thhalv10011690m.g, Thhalv10011838m.g, Thhalv10011954m.g, Thhalv10012022m.g, Thhalv10012030m.g, Thhalv10012098m.g, Thhalv10012374m.g, Thhalv10012580m.g, Thhalv10012805m.g, Thhalv10012954m.g, Thhalv10012973m.g, Thhalv10013075m.g, Thhalv10013116m.g, Thhalv10013196m.g, Thhalv10013343m.g, Thhalv10013706m.g,
Thhalv10014358m.g, Thhalv10014368m.g, Thhalv10014777m.g, Thhalv10015355m.g, Thhalv10015486m.g, Thhalv10015760m.g, Thhalv10015792m.g, Thhalv10015922m.g, Thhalv10016248m.g, Thhalv10016602m.g, Thhalv10017233m.g, Thhalv10017668m.g, Thhalv10017919m.g, Thhalv10018311m.g, Thhalv10018344m.g, Thhalv10018503m.g, Thhalv10018617m.g, Thhalv10018736m.g, Thhalv10018884m.g, Thhalv10018950m.g, Thhalv10019042m.g, Thhalv10019173m.g, Thhalv10019184m.g, Thhalv10019313m.g, Thhalv10019610m.g,
Thhalv10019641m.g, Thhalv10019827m.g, Thhalv10019843m.g, Thhalv10019937m.g, Thhalv10019940m.g, Thhalv10020271m.g, Thhalv10020382m.g, Thhalv10020555m.g, Thhalv10020825m.g, Thhalv10021206m.g, Thhalv10021525m.g, Thhalv10021528m.g, Thhalv10021673m.g, Thhalv10021679m.g, Thhalv10022087m.g, Thhalv10022116m.g, Thhalv10022332m.g, Thhalv10022392m.g, Thhalv10022479m.g, Thhalv10022594m.g, Thhalv10022713m.g, Thhalv10023036m.g, Thhalv10023037m.g, Thhalv10023063m.g, Thhalv10023152m.g,
Thhalv10023172m.g, Thhalv10023366m.g, Thhalv10023841m.g, Thhalv10023978m.g, Thhalv10024012m.g, Thhalv10024118m.g, Thhalv10024155m.g, Thhalv10024269m.g, Thhalv10024687m.g, Thhalv10024837m.g, Thhalv10024971m.g, Thhalv10025164m.g, Thhalv10025292m.g, Thhalv10025332m.g, Thhalv10025607m.g, Thhalv10025678m.g, Thhalv10025727m.g, Thhalv10025801m.g, Thhalv10026263m.g, Thhalv10026516m.g, Thhalv10026777m.g, Thhalv10026817m.g, Thhalv10026960m.g, Thhalv10027170m.g, Thhalv10027210m.g,
Thhalv10027284m.g, Thhalv10027718m.g, Thhalv10027864m.g, Thhalv10027973m.g, Thhalv10028097m.g, Thhalv10028280m.g, Thhalv10028417m.g, Thhalv10028527m.g, Thhalv10028885m.g, Thhalv10028910m.g, Thhalv10028911m.g, Thhalv10028933m.g, Thhalv10029243m.g, Thhalv10029286m.g, Thhalv10029482m.g, Thhalv10029533m.g

Regulon: Thhalv10006800m.g targets
